Organism: Rattus norvegicus (translated from human by orthology)
Evidence: text mining, prediction, high-throughput screens or automatic expansion of pathway diagrams; not curated as such by hand

Text-mined or predicted regulation:
Transcription factors without a cited paper, each regulates transcription of [this gene product]: E2f4, Egr1, Ets1, Tfap2c [PAZAR, DoRothEA confidence D]; Nrf1 [ENCODE-proximal]

Target: Dnajc28
Identifier: A0A8I6ACY5